Phosphatidylethanolamine biosynthesis in Shewanella atlantica

Class: Phospholipid metabolism. Proteins placed by automatic annotation (unreviewed entries).

Sub-pathway: phosphatidylethanolamine from CDP-diacylglycerol
Step 2 of 2: phosphatidylserine decarboxylase (EC 4.1.1.65). Genes: psd (EKG39_05115, A0A431WI48)
  a 1,2-diacyl-sn-glycero-3-phospho-L-serine + H(+) = a 1,2-diacyl-sn-glycero-3-phosphoethanolamine + CO2 [RHEA:20828]
